A KEGG organism pathway
Organism: Lactiplantibacillus kimchii CBA3606 (Prokaryotes > Bacteria > Bacilli > Lactobacillales)
Projected from a reference pathway through KEGG orthologs, so not all of it need apply to this organism.
Only part of this genome's gene assignments is listed here.

[Reactions]
Glycine => Ammonia. Glycine + Tetrahydrofolate + NAD+ <=> 5,10-Methylenetetrahydrofolate + Ammonia + CO2 + NADH + H+ (R01221, EC 1.4.1.27). Catalysed by dihydrolipoyl dehydrogenase: lpdA (C5Z26_03365).

The pathway described above: Glyoxylate and dicarboxylate metabolism - Lactiplantibacillus kimchii CBA3606
KEGG pathway lkc00630
Class: Metabolism > Carbohydrate metabolism
